Organism: Eragrostis curvula
Source: MapMan bin assignment (PLAZA 5.0)

Genes assigned to this bin (2):
- EJB05_15983
- EJB05_15984

MapMan bin: Multi-process regulation > circadian clock system > evening element regulation > Evening Complex (EC) > component ELF3
Identifier: 27.1.6.3.2
Parent bin: Multi-process regulation > circadian clock system > evening element regulation > Evening Complex (EC)
